Target: Mtpap
Organism: Mus musculus (translated from human by orthology)
Identifier: Q9D0D3
Protein name: Poly(A) RNA polymerase, mitochondrial

Regulation collected from pathway and interaction resources:
- Binding partners, no direction known: Mtpap [HINT, IntAct; PMID 21292163]